Glycolysis in Chroococcidiopsis thermalis PCC 7203

Genome GCF_000317125.1 (Cyanobacteriota); 13 of 18 orthologous groups present.

- Glk, Glucokinase (COG0837; EC 2.7.1.2): CHRO_RS26125 (WP_015157237.1, 345 aa)
  D-glucose + ATP = D-glucose 6-phosphate + ADP + H(+)
- Pgi, Glucose-6-phosphate isomerase (COG0166; EC 5.3.1.9): CHRO_RS24490 (WP_015156915.1, 528 aa)
  alpha-D-glucose 6-phosphate = beta-D-fructose 6-phosphate
- PfkA, 6-phosphofructokinase, ATP- or PPi-dependent (COG0205; EC 2.7.1.11;EC 2.7.1.90): CHRO_RS13660 (WP_241994252.1, 344 aa), CHRO_RS21555 (WP_015156341.1, 357 aa)
  beta-D-fructose 6-phosphate + ATP = beta-D-fructose 1,6-bisphosphate + ADP + H(+); beta-D-fructose 6-phosphate + diphosphate = beta-D-fructose 1,6-bisphosphate + phosphate + H(+)
- RbsK, 6-phosphofructokinase, ribokinase family (COG0524; EC 2.7.1.11): CHRO_RS10370 (WP_041463004.1, 325 aa), CHRO_RS13590 (WP_015154783.1, 295 aa), CHRO_RS30085 (WP_015157429.1, 350 aa)
  beta-D-fructose 6-phosphate + ATP = beta-D-fructose 1,6-bisphosphate + ADP + H(+)
- Fba, Fructose bisphosphate aldolase, class II (COG0191; EC 4.1.2.13): CHRO_RS23865 (WP_015156797.1, 359 aa), CHRO_RS26695 (WP_015157347.1, 300 aa)
  beta-D-fructose 1,6-bisphosphate = D-glyceraldehyde 3-phosphate + dihydroxyacetone phosphate
- FbaB, Fructose bisphosphate aldolase, class IA (COG1830; EC 4.1.2.13): CHRO_RS25620 (WP_015157137.1, 360 aa)
  beta-D-fructose 1,6-bisphosphate = D-glyceraldehyde 3-phosphate + dihydroxyacetone phosphate
- TpiA, Triosephosphate isomerase (COG0149; EC 5.3.1.1): CHRO_RS14500 (WP_071925438.1, 241 aa)
  D-glyceraldehyde 3-phosphate = dihydroxyacetone phosphate
- GapA, Glyceraldehyde-3-phosphate dehydrogenase (COG0057; EC 1.2.1.12): CHRO_RS01980 (WP_245570524.1, 355 aa), CHRO_RS13965 (WP_015154863.1, 335 aa), CHRO_RS23115 (WP_015156647.1, 337 aa)
  D-glyceraldehyde 3-phosphate + phosphate + NAD(+) = (2R)-3-phospho-glyceroyl phosphate + NADH + H(+)
- Pgk, 3-phosphoglycerate kinase (COG0126; EC 2.7.2.3): CHRO_RS05385 (WP_015153171.1, 400 aa)
  (2R)-3-phosphoglycerate + ATP = (2R)-3-phospho-glyceroyl phosphate + ADP
- GpmA, Phosphoglycerate mutase, BPG-dependent (COG0588; EC 5.4.2.11): CHRO_RS13255 (WP_015154720.1, 231 aa)
  (2R)-2-phosphoglycerate = (2R)-3-phosphoglycerate
- GpmI, Phosphoglycerate mutase, BPG-independent (COG0696; EC 5.4.2.12): CHRO_RS00800 (WP_015152269.1, 532 aa)
  (2R)-2-phosphoglycerate = (2R)-3-phosphoglycerate
- Eno, Enolase (COG0148; EC 4.2.1.11): CHRO_RS13680 (WP_015154802.1, 429 aa)
  (2R)-2-phosphoglycerate = phosphoenolpyruvate + H2O
- PykF, Pyruvate kinase (COG0469; EC 2.7.1.40): CHRO_RS15710 (WP_015155216.1, 588 aa)
  pyruvate + ATP = phosphoenolpyruvate + ADP + H(+)
Not found in this genome: Hxk (COG5026), OxdD (COG2140), Pfk2 (COG4809), Fba1 (COG3588), ApgM (COG3635)
